Dimethylallyl diphosphate biosynthesis in Spelaeicoccus albus

Class: Isoprenoid biosynthesis. Proteins placed by automatic annotation (unreviewed entries).

Sub-pathway: dimethylallyl diphosphate from (2E)-4-hydroxy-3-methylbutenyl diphosphate
Step 1 of 1: 4-hydroxy-3-methylbut-2-enyl diphosphate reductase (EC 1.17.7.4). Genes: ispH (BJY26_002325, A0A7Z0D358)
  dimethylallyl diphosphate + 2 oxidized [2Fe-2S]-[ferredoxin] + H2O = (2E)-4-hydroxy-3-methylbut-2-enyl diphosphate + 2 reduced [2Fe-2S]-[ferredoxin] + 2 H(+) [RHEA:24825]
  isopentenyl diphosphate + 2 oxidized [2Fe-2S]-[ferredoxin] + H2O = (2E)-4-hydroxy-3-methylbut-2-enyl diphosphate + 2 reduced [2Fe-2S]-[ferredoxin] + 2 H(+) [RHEA:24488]
